Nitrogen metabolism - Polyodon spathula (Mississippi paddlefish)
KEGG pathway pspa00910
Organism: Polyodon spathula (Mississippi paddlefish) (Eukaryotes > Animals > Fishes > other Actinopterygii)
Derived from the reference map by orthology, which does not show that the pathway is active here.
Class: Metabolism > Energy metabolism

The biological process of the nitrogen cycle is a complex interplay among different microorganisms catalyzing different reactions, where nitrogen is found in various oxidation states ranging from +5 in nitrate to -3 in ammonia. The core nitrogen cycle involves four reduction pathways and two oxidation pathways. Nitrogen fixation is the process of reducing atmospheric molecular nitrogen to ammonia, a biologically useful reduced form incorporated into amino acids and other vital compounds. The ability of fixing atmospheric nitrogen by the nitrogenase enzyme complex is present in restricted prokaryotes (diazotrophs). The other reduction pathways are assimilatory nitrate reduction and dissimilatory nitrate reduction both for conversion to ammonia, and denitrification. Denitrification is a respiration in which nitrate or nitrite is reduced as a terminal electron acceptor under low oxygen or anoxic conditions, producing gaseous nitrogen compounds (N2, NO and N2O) to the atmosphere. The two oxidation pathways are nitrification and anaerobic ammonium oxidation (anammox). Nitrification is the oxidation of ammonia (NH3) with oxygen into nitrite followed by the oxidation of nitrite into nitrate. The first step is performed by ammonia-oxidizing microorganisms (e.g., Nitrosomonas and Nitrosococcus) and the second step by nitrite-oxidizing microorganisms (e.g., Nitrobacter). Anammox is a biochemical process of oxidizing ammonium (NH4+) into dinitrogen gas (N2) using nitrite as an electron acceptor. It occurs in the anammoxosome, a membrane bound compartment inside the cytoplasm, of anammox bacteria (e.g., Planctomycetes).

## Reactions
- Ammonia => Carbamoyl phosphate. 2 ATP + Ammonia + CO2 + H2O <=> 2 ADP + Orthophosphate + Carbamoyl phosphate (R00149, EC 6.3.4.16). Catalysed by carbamoyl-phosphate synthase (ammonia): cps1 (121323136).
- Ammonia => L-Glutamine. ATP + L-Glutamate + Ammonia <=> ADP + Orthophosphate + L-Glutamine (R00253, EC 6.3.1.2). Catalysed by glutamine synthetase: 121309596, 121327221, 121330803.
- L-Glutamate <=> Ammonia. L-Glutamate + NAD+ + H2O <=> 2-Oxoglutarate + Ammonia + NADH + H+ (R00243, EC 1.4.1.3). Catalysed by glutamate dehydrogenase (NAD(P)+): 121321772, 121325227.
- L-Glutamate <=> Ammonia. L-Glutamate + NADP+ + H2O <=> 2-Oxoglutarate + Ammonia + NADPH + H+ (R00248, EC 1.4.1.3). Catalysed by glutamate dehydrogenase (NAD(P)+): 121321772, 121325227.
- CO2 => HCO3-. HCO3- + H+ <=> CO2 + H2O (R10092, EC 4.2.1.1). Catalysed by carbonic anhydrase: ca12 (121294692), 121296326, 121296955, 121299149, 121299547, 121301675, ca14 (121306908), 121313451, 121314392, 121316007, ca7 (121325421), 121326272, ca6 (121329198); carbonic anhydrase 2: cahz (121314170); carbonic anhydrase 4: 121305073, 121305223, 121306799, 121308600.

## Compounds on the reference map, across all species
Oxygen; CO2; Ammonia; L-Glutamate; Formate; L-Glutamine; Nitrite; Carbamoyl phosphate; Hydroxylamine; Nitrate; HCO3-; Formamide; Nitric oxide; Nitrogen; Nitrile; Nitrous oxide; Cyanate; Carbamate; Hydrazine; Nitroalkane

## Related pathways
- Arginine biosynthesis; Alanine, aspartate and glutamate metabolism; Glyoxylate and dicarboxylate metabolism
